Photosynthesis > photophosphorylation > photosystem II > repair and reassembly cycle
Ceratophyllum demersum, MapMan bin assignment (PLAZA 5.0)

Identifier: 1.1.1.4
Parent bin: Photosynthesis > photophosphorylation > photosystem II
Child terms with annotated genes: Photosynthesis > photophosphorylation > photosystem II > repair and reassembly cycle > protease (FtsH1/5) (2); Photosynthesis > photophosphorylation > photosystem II > repair and reassembly cycle > protease (FtsH2/8) (2); Photosynthesis > photophosphorylation > photosystem II > repair and reassembly cycle > stabilizing factor (ELIP) (6); Photosynthesis > photophosphorylation > photosystem II > repair and reassembly cycle > repair factor (PPL1) (2); Photosynthesis > photophosphorylation > photosystem II > repair and reassembly cycle > photoprotective factor (MPH1) (2); Photosynthesis > photophosphorylation > photosystem II > repair and reassembly cycle > assembly factor (HHL1) (3); Photosynthesis > photophosphorylation > photosystem II > repair and reassembly cycle > assembly factor (MET1) (1); Photosynthesis > photophosphorylation > photosystem II > repair and reassembly cycle > assembly factor (CYP38) (1); Photosynthesis > photophosphorylation > photosystem II > repair and reassembly cycle > assembly factor (LQY1) (2)

Photosynthesis > photophosphorylation > photosystem II > repair and reassembly cycle > protease (FtsH1/5) (2):
- CDE07G1193
- CDE06G2130

Photosynthesis > photophosphorylation > photosystem II > repair and reassembly cycle > protease (FtsH2/8) (2):
CDE05G2363, CDE05G2327

Photosynthesis > photophosphorylation > photosystem II > repair and reassembly cycle > stabilizing factor (ELIP) (6):
- CDE05G0060
- CDE05G0692
- CDE05G2884
- CDE05G3072
- CDE05G2285
- CDE02G3648

Photosynthesis > photophosphorylation > photosystem II > repair and reassembly cycle > repair factor (PPL1) (2):
- CDE04G2678
- CDE07G0630

Photosynthesis > photophosphorylation > photosystem II > repair and reassembly cycle > photoprotective factor (MPH1) (2):
CDE02G0435 CDE08G0208

Photosynthesis > photophosphorylation > photosystem II > repair and reassembly cycle > assembly factor (HHL1) (3):
CDE02G1129, CDE04G1632, CDE09G0600

Photosynthesis > photophosphorylation > photosystem II > repair and reassembly cycle > assembly factor (MET1) (1):
CDE10G1105

Photosynthesis > photophosphorylation > photosystem II > repair and reassembly cycle > assembly factor (CYP38) (1):
- CDE02G3984

Photosynthesis > photophosphorylation > photosystem II > repair and reassembly cycle > assembly factor (LQY1) (2):
- CDE02G3586
- CDE02G4515
